Organism: Pseudomonas vancouverensis. Proteins placed by automatic annotation (unreviewed entries).

Sub-pathway: betaine aldehyde from choline (cytochrome c reductase route)
Step 1 of 1: choline dehydrogenase (EC 1.1.99.1). Genes: betA (EIY72_11165, A0A1H2NUC4)
  choline + A = betaine aldehyde + AH2 [RHEA:17433]

Sub-pathway: betaine from betaine aldehyde
Step 1 of 1: betaine-aldehyde dehydrogenase (EC 1.2.1.8); choline dehydrogenase (EC 1.1.99.1). Genes: betA (EIY72_05120, A0A1H2PFP2)
  betaine aldehyde + NAD(+) + H2O = glycine betaine + NADH + 2 H(+) [RHEA:15305]
  choline + A = betaine aldehyde + AH2 [RHEA:17433]
Step 1 of 1: betaine-aldehyde dehydrogenase (EC 1.2.1.8). Genes: betB (EIY72_05115, A0A1H2PGT9)
  betaine aldehyde + NAD(+) + H2O = glycine betaine + NADH + 2 H(+) [RHEA:15305]
  betaine aldehyde + NADP(+) + H2O = glycine betaine + NADPH + 2 H(+) [RHEA:30067]

Not placed at a step:
Other members. Genes: betI (EIY72_05110, A0A1H2PFN5)

Pathway: betaine biosynthesis via choline pathway (amine and polyamine biosynthesis) in Pseudomonas vancouverensis.
